DNA replication in Rugamonas rivuli

Class: Genetic information processing. Proteins placed by automatic annotation (unreviewed entries).

Member: ribonucleoside-diphosphate reductase (EC 1.17.4.1). Genes: GEV01_17835 (A0A843SGR0), GEV01_17840 (A0A843SH90)
  a 2'-deoxyribonucleoside 5'-diphosphate + [thioredoxin]-disulfide + H2O = a ribonucleoside 5'-diphosphate + [thioredoxin]-dithiol [RHEA:23252]
